Organism: Oropetium thomaeum
Source: OthomaeumCyc enzyme list, placed on PMN pathways by enzyme name (computationally predicted pathway/genome database)

Reactions in order:
1. (2E,6E)-farnesyl diphosphate + H2O => (3S,6E)-nerolidol + diphosphate (EC 4.2.3.48)
   enzyme: (3S)-nerolidol synthase, encoded by Oropetium_20150105_14199
2. H+ + (3S,6E)-nerolidol + NADPH + dioxygen => (3E)-4,8-dimethylnona-1,3,7-triene + but-1-en-3-one + NADP+ + 2 H2O (EC 1.14.13)
   no enzyme is linked to this step in the database
3. (2E,6E)-farnesyl diphosphate + H2O => (3R,6E)-nerolidol + diphosphate (EC 4.2.3.49)
   no enzyme is linked to this step in the database
4. H+ + (3R,6E)-nerolidol + NADPH + dioxygen => (3E)-4,8-dimethylnona-1,3,7-triene + but-1-en-3-one + NADP+ + 2 H2O (EC 1.14.13)
   no enzyme is linked to this step in the database

Genes (1): Oropetium_20150105_14199

This is the pathway (3E)-4,8-dimethylnona-1,3,7-triene biosynthesis I

Identifier: PWY-5434
Synonyms: nerolidol biosynthesis; 4,8-dimethyl-1,3(E),7-nonatriene biosynthesis; DMNT biosynthesis
Pathway class: (3E)-4,8-dimethylnona-1,3,7-triene biosynthesis
Linked pathways: (2E,6E)-farnesyl diphosphate -> trans, trans-farnesyl diphosphate biosynthesis
Evidence in the reference record: experimental
References: PMID 12481088, 10805454, 16580034, 10482672, 11607499, 15796607

Summary (from the reference record of this pathway):
General Background The two acyclic homoterpenes (3E)-4,8-dimethylnona-1,3,7-triene (DMNT) and 4,8,12-trimethyl-1,3,7,11-tridecatetraene (TMTT) are widespread constituents of flower fragrances. These homoterpenes are released from the foliage of many plant species following herbivore damage. These compounds are part of the arsenal used in plant tritrophic 'indirect defense', which uses the volatile compounds to attract predators of the herbivores and help them locate their prey so that they do less damage to the host plants [PMID 10517823, 16723271]. It has been suggested that DMNT might be stored as a β-glucoside of its sesquiterpenoid precursor (3S,6E)-nerolidol and is cleaved by a β-glucosidase contained in the regurgitant of the feeding insect. DMNT would then be generated by an oxidative degradation as exemplified in this pathway. Synthesis of sesquiterpenes occurs in the cytosol, however, several studies have shown that the isoprene units of DMNT originate both from the cytosolic mevalonate pathway I and the plastidic methylerythritol phosphate pathway [PMID 15796607, 16580034]. About This Pathway The FPP isoprenoid precursor to this pathway is first acted on by a terpene synthase to form nerolidol. Two different enantiomers may be formed. Different plant species have been observed to contain one or both of these enantiomers (see refs in ) and plant enzymes that produce both the R-enantiomer [PMID 12481088] and the S-enantiomer [PMID 10805454, 10482672] have been experimentally identified. The next step in the pathway is an oxidative degradation. This was long hypothesized to occur through the activity of a cytochrome p450 monooxygenase, but experimental proof was lacking until an Arabidopsis p450 enzyme, CYP82G1, was discovered that can catalyze the formation of DMNT from (3S,6E)-nerolidol when expressed in yeast [PMID 21088219]. CYP82G1 is unlikely to perform this function in planta because Arabidopsis thaliana col does not appear to have a nerolidol synthase. However, several potential orthologs of this enzyme in DMNT-producing species may be good candidates to test for DMNT synthase activty. For example, poplar produces DMNT [PMID 14756770] and has a member of the CYP82 family of enzymes, CYP82L2 with 53% amino acid identity to CYP82G1[PMID 21088219]. Although CYP82G1 acted on the (3S,6E)-nerolidol and a number of other plant species, such as Phaseolus lunatus (lima bean), exclusively act on the S-enantiomer, a broad survey of plants revealed that there are examples of species where both enantiomers can be used. And a direct test revealed that the R-enantiomer can be taken up and used by maize to produce DMNT [PMID 12481088]. Although there is now firm evidence that a cytochrome p450 enzyme can catalyze the formation of DMNT the exact mechanism of enzyme action is still being investigated. For instance, it is possible that CYP82G1 may promote the direct transformation of (3S,6E)-nerolidol to DMNT with the concomittant release of but-1-en-3-one as depicted in this pathway diagram. However, this reaction is labeled a "hypothetical" because this has not been experimentally verified. Interestingly, the formation of but-1-en-3-one has not been detected in reactions using an analogous compound TMTT when CYP82G1 is expressed in yeast (see TMTT biosynthesis)[PMID 21088219]. The authors state that but-1-en-3-one may not be detected because of its high chemical reactivity. However, it is also possible that a two-step conversion may occur that includes the formation of intermediate C-13 compound (E)-geranylacetone. This compound has been detected to exist in numerous plant species such as apple and Eucalyptus falcata [PMID 20860027, 20658674]. Several researchers have examined this (3S,6E)-nerolidol to DMNT chemical conversion in different plants ( and see refs in [PMID 21088219]), but further work will be required to clarify the exact manner in which the final step of this pathway is executed.
